Linoleic acid metabolism - Branchiostoma floridae (Florida lancelet)
KEGG pathway bfo00591
Organism: Branchiostoma floridae (Florida lancelet) (Eukaryotes > Animals > other Chordates > Cephalochordates)
Projected from a reference pathway through KEGG orthologs, so not all of it need apply to this organism.
Class: Metabolism > Lipid metabolism

Reactions:
  Phosphatidylcholine => Linoleate. Phosphatidylcholine + H2O <=> 1-Acyl-sn-glycero-3-phosphocholine + Linoleate (R07064, EC 3.1.1.4). Catalysed by secretory phospholipase A2: 118411976, 118411979, 118412599, 118413000, 118407929, 118408049, 118424511, 118424625, 118424757, 118424759, 118424760, 118424762, 118426362, 118426731, 118418855, 118428251, 118428914; phospholipase B1, membrane-associated: 118404819, 118422874; cytosolic phospholipase A2: 118421715; calcium-independent phospholipase A2: 118429598; HRAS-like suppressor 3: 118431592, 118431594, 118431965.
  Linoleate => 9(10)-EpOME. Linoleate + Oxygen + NADPH + H+ <=> 9(10)-EpOME + NADP+ + H2O (R07055, EC 1.14.14.1). Catalysed by cytochrome P450 family 2 subfamily C: 118416246; cytochrome P450 family 2 subfamily J: 118405297, 118407101, 118419304, 118428418, 118429635, 118432366; cytochrome P450 family 3 subfamily A: 118426698, 118427220, 118406568, 118414778, 118414801, 118428229.
  Linoleate => 12(13)-EpOME. Linoleate + Oxygen + NADPH + H+ <=> 12(13)-EpOME + NADP+ + H2O (R07056, EC 1.14.14.1). Catalysed by cytochrome P450 family 2 subfamily C: 118416246; cytochrome P450 family 2 subfamily J: 118405297, 118407101, 118419304, 118428418, 118429635, 118432366; cytochrome P450 family 3 subfamily A: 118426698, 118427220, 118406568, 118414778, 118414801, 118428229.
